# mTOR signaling pathway - Chiloscyllium plagiosum (whitespotted bambooshark)
KEGG pathway cpla04150
Organism: Chiloscyllium plagiosum (whitespotted bambooshark) (Eukaryotes > Animals > other Vertebrates > Cartilaginous fishes)
Projected from a reference pathway through KEGG orthologs, so not all of it need apply to this organism.
Class: Environmental Information Processing > Signal transduction

Interactions and regulation (reference wiring, genes placed by orthology):
- Key: -> activation, -| inhibition, => induced expression, =| repressed expression, --- binding, -+- dissociation, ..> indirect effect, -/- lost interaction, ... state change.
- L-Leucine -| 122563481 [SESN2]
- 122563481 [SESN2] -| mios group (mios, seh1l, wdr24, wdr59, sec13, 122542287 [WDR24])
- mios group -| depdc5/nprl2/nprl3
- depdc5/nprl2/nprl3 -| rraga
- rraga --- rragca/122548182 [RRAGC_D]
- L-Arginine -| 122562637 [CASTOR1]
- 122562637 [CASTOR1] -| mios group
- 122562637 [CASTOR1] --- 122564076 [CASTOR2]
- slc7a5 --- slc3a2b
- AMP -> prkaa2/prkaa1
- prkaa2/prkaa1 -> the complex of tsc1b/tsc2 + tbc1d7 (phosphorylation)
- prkaa2/prkaa1 -| mtor (phosphorylation)
- the complex of tsc1b/tsc2 + tbc1d7 -| rheb/122543422 [RHEB]
- rheb/122543422 [RHEB] -> mtor
- mtor --- mlst8; telo2; rptor; tti1
- mtor -> clip1a; grb10b; lpin1a/lpin2/122559963 [LPIN]; rps6kb1a (phosphorylation)
- mtor -| ulk1b/ulk2; 122543030 [EIF4EBP1] (phosphorylation)
- telo2 --- tti1
- 122543030 [EIF4EBP1] -| eif4eb group (eif4eb, eif4e2, eif4e1c, 122544300 [EIF4E], 122556923 [EIF4E])
- rps6kb1a -> eif4ba; rps6 (phosphorylation)
- the complex of stk11 + strada/stradb + cab39l/cab39/cab39l1 -> prkaa2/prkaa1 (phosphorylation)
- slc38a9 -> lamtor1 group (lamtor1, lamtor2, lamtor3, lamtor4, lamtor5)
- lamtor1 group -> the complex of rraga + rragca/122548182 [RRAGC_D]
- the complex of rraga + rragca/122548182 [RRAGC_D] -> mtor
- atp6v1ab group (atp6v1ab, atp6v1b2a, atp6v1c1a, atp6v1d, atp6v1f, atp6v1g1, atp6v1h, 122543094 [ATPeV1B], 122552966 [ATPeV1B], 122541274 [ATPeV1C], 122559640 [ATPeV1E], 122541471 [ATPeV1G], 122554786 [ATPeV1G]) -> lamtor1 group
- fnip1/122539310 [FNIP2] -> the complex of rraga + rragca/122548182 [RRAGC_D]
- skp2 -| rraga (ubiquitination)
- rnf152 -| rraga (ubiquitination)
- wnt1 group (wnt1, wnt2, wnt2bb, wnt3a, wnt4, wnt5a, wnt5b, wnt7aa, wnt7bb, wnt8b, wnt9b, wnt9a, wnt10b, wnt10a, wnt11, wnt16, 122540016 [WNT3], 122543424 [WNT6], 122551802 [WNT6], 122542361 [WNT7], 122556634 [WNT8], 122557354 [WNT11]) -> the complex of fzd2 group (fzd2, fzd4, fzd8a, fzd5, fzd6, fzd10, fzd9b, 122549971 [FZD1_7], 122542503 [FZD3]) + lrp5/lrp6
- the complex of fzd2 group + lrp5/lrp6 -> dvl2/122540344 [DVL]/122556138 [DVL]
- dvl2/122540344 [DVL]/122556138 [DVL] -| gsk3ba
- gsk3ba -> the complex of tsc1b/tsc2 + tbc1d7 (phosphorylation)
- fzd2 group --- lrp5/lrp6
- ikbkb -| the complex of tsc1b/tsc2 + tbc1d7 (phosphorylation)
- ddit4 -> the complex of tsc1b/tsc2 + tbc1d7
- deptor/122560122 [DEPTOR] -| mtor
- ptenb -| Phosphatidylinositol-3,4,5-trisphosphate (phosphorylation)
- Phosphatidylinositol-3,4,5-trisphosphate -> 122560705 [PDPK1]
- 122560705 [PDPK1] -> akt1/122542840 [AKT]/122552657 [AKT] (phosphorylation)
- akt1/122542840 [AKT]/122552657 [AKT] -> chuk
- akt1/122542840 [AKT]/122552657 [AKT] -| akt1s1; the complex of tsc1b/tsc2 + tbc1d7 (phosphorylation)
- akt1s1 -| rptor; mtor
- chuk -> mtor (phosphorylation)
- mtor --- rictora
- mtor -> 122558846 [RHOA]; prkcaa/prkcba; sgk1/si:ch211-195b13.1 (phosphorylation)
- rictora --- mapkap1; prr5b/122557955 [PRR5]
- igf1/122558059 [INS] -> igf1ra/122565433 [INSR]
- igf1ra/122565433 [INSR] -> 122561952 [GRB2]; irs1/122547493 [IRS1]
- 122561952 [GRB2] -> sos1/sos2
- sos1/sos2 -> nras group (nras, 122557741 [HRAS], 122542641 [KRAS], 122561572 [KRAS])
- nras group -> braf/raf1b
- braf/raf1b -> map2k1/map2k2a (phosphorylation)
- map2k1/map2k2a -> mapk1 (phosphorylation)
- mapk1 -> rps6ka2 group (rps6ka2, rps6kal, rps6ka1, 122554978 [RPS6KA]) (phosphorylation)
- mapk1 -| the complex of tsc1b/tsc2 + tbc1d7 (phosphorylation)
- rps6ka2 group -| the complex of tsc1b/tsc2 + tbc1d7 (phosphorylation)
- irs1/122547493 [IRS1] -> pik3cd group (pik3cd, pik3cb, pik3r1, 122544358 [PIK3CA_B_D]) (phosphorylation)
- pik3cd group -> Phosphatidylinositol-3,4,5-trisphosphate
- pik3cd group -> mtor (phosphorylation)
- grb10b -| igf1ra/122565433 [INSR]
- rps6kb1a -| irs1/122547493 [IRS1] (phosphorylation)

Genes:
- wnt2 (122559388): protein Wnt-2 isoform X1 [K00182]
- wnt2bb (122563037): wingless-type MMTV integration site family, member 2Bb isoform X1 [K00182]
- 122540016: wingless-type MMTV integration site family, member 3 [K00312]
- wnt3a (122548941): protein Wnt-3a isoform X1 [K00312]
- wnt4 (122540223): protein Wnt-4a [K00408]
- wnt5a (122559009): protein Wnt-5a isoform X1 [K00444]
- wnt5b (122559587): protein Wnt-5b isoform X1 [K00444]
- 122543424: wingless-type MMTV integration site family, member 6 [K00445]
- 122551802: wingless-type MMTV integration site family, member 6 [K00445]
- 122542361: wingless-type MMTV integration site family, member 7 [K00572]
- wnt7aa (122558980): wingless-type MMTV integration site family, member 7Aa isoform X1 [K00572]
- wnt7bb (122559573): protein Wnt-7b isoform X1 [K00572]
- wnt8b (122541699): protein Wnt-8b [K00714]
- 122556634: wingless-type MMTV integration site family, member 8 [K00714]
- pik3cd (122540433): phosphatidylinositol 4,5-bisphosphate 3-kinase catalytic subunit delta isoform [K00922; EC 2.7.1.153]
- 122544358: phosphatidylinositol 4,5-bisphosphate 3-kinase catalytic subunit alpha isoform isoform X1 [K00922; EC 2.7.1.153]
- pik3cb (122555841): phosphatidylinositol 4,5-bisphosphate 3-kinase catalytic subunit beta isoform [K00922; EC 2.7.1.153]
- wnt9b (122540017): wingless-type MMTV integration site family, member 9 [K01064]
- wnt9a (122548940): protein Wnt-9a isoform X1 [K01064]
- ptenb (122561054): phosphatidylinositol 3,4,5-trisphosphate 3-phosphatase and dual-specificity protein phosphatase PTEN [K01110; EC 3.1.3.16, 3.1.3.48, 3.1.3.67]
- wnt10b (122543317): protein Wnt-10b [K01357]
- wnt10a (122552044): protein Wnt-10a [K01357]
- wnt11 (122551176): wingless-type MMTV integration site family, member 11 [K01384]
- 122557354: wingless-type MMTV integration site family, member 11 [K01384]
- wnt16 (122559389): protein Wnt-16 [K01558]
- atp6v1h (122549095): V-type proton ATPase subunit H isoform X1 [K02144]
- atp6v1ab (122550481): V-type proton ATPase catalytic subunit A [K02145; EC 7.1.2.2]
- 122543094: V-type proton ATPase subunit B, brain isoform [K02147]
- 122552966: probable V-type proton ATPase subunit B [K02147]
- atp6v1b2a (122561226): V-type proton ATPase subunit B, kidney isoform [K02147]
- 122541274: V-type proton ATPase subunit C 1-A-like isoform X1 [K02148]
- atp6v1c1a (122549164): V-type proton ATPase subunit C 1-A [K02148]
- atp6v1d (122553711): V-type proton ATPase subunit D [K02149]
- 122559640: V-type proton ATPase subunit E 1-like [K02150]
- atp6v1f (122561501): V-type proton ATPase subunit F [K02151]
- 122541471: V-type proton ATPase subunit G 2-like [K02152]
- 122554786: V-type proton ATPase subunit G 3-like [K02152]
- atp6v1g1 (122564790): V-type proton ATPase subunit G 1 [K02152]
- fzd2 (122539978): frizzled-2 [K02235]
- 122542503: frizzled-3 isoform X1 [K02329]
- 122540344: segment polarity protein dishevelled [K02353]
- dvl2 (122544286): segment polarity protein dishevelled homolog DVL-2 [K02353]
- 122556138: segment polarity protein dishevelled [K02353]
- fzd4 (122550598): frizzled-4 [K02354]
- fzd8a (122550089): frizzled-8a [K02375]
- fzd5 (122551420): frizzled-5 [K02375]
- fzd6 (122549125): frizzled-6-like [K02376]
- 122549971: frizzled-1-like [K02432]
- pik3r1 (122558110): phosphatidylinositol 3-kinase regulatory subunit alpha isoform X1 [K02649]
- prkcaa (122562281): protein kinase C alpha type isoform X1 [K02677; EC 2.7.11.13]
- 122557741: GTPase HRas [K02833]
- fzd10 (122562698): frizzled-10-B-like [K02842]
- fzd9b (122564118): frizzled-9b [K02842]
- rps6 (122564351): 40S ribosomal protein S6 [K02991]
- lrp5 (122557826): low-density lipoprotein receptor-related protein 5 [K03068]
- lrp6 (122559645): low-density lipoprotein receptor-related protein 6 [K03068]
- gsk3ba (122555232): glycogen synthase kinase-3 beta [K03083; EC 2.7.11.26]
- sos1 (122553001): son of sevenless [K03099]
- sos2 (122553582): son of sevenless homolog 2 isoform X1 [K03099]
- tnfa (122541180): tumor necrosis factor a (TNF superfamily, member 2) [K03156]
- 122547087: tumor necrosis factor superfamily, member 2 [K03156]
- wnt1 (122543260): protein Wnt-1 [K03209]
- eif4ba (122543303): translation initiation factor 4B [K03258]
- eif4eb (122539508): translation initiation factor 4E [K03259]
- 122544300: translation initiation factor 4E [K03259]
- eif4e2 (122556019): translation initiation factor 4E [K03259]
- 122556923: translation initiation factor 4E [K03259]
- eif4e1c (122560998): translation initiation factor 4E [K03259]
- skp2 (122556303): S-phase kinase-associated protein 2 [K03875]
- 122561952: growth factor receptor-bound protein 2 [K04364]
- braf (122559464): serine/threonine-protein kinase B-raf isoform X1 [K04365; EC 2.7.11.1]
- raf1b (122558962): RAF proto-oncogene serine/threonine-protein kinase [K04366; EC 2.7.11.1]
- map2k1 (122540870): dual specificity mitogen-activated protein kinase kinase 1 [K04368; EC 2.7.12.2]
- map2k2a (122565176): dual specificity mitogen-activated protein kinase kinase 2 [K04369; EC 2.7.12.2]
- lamtor3 (122539518): ragulator complex protein LAMTOR3 [K04370]
- mapk1 (122562831): mitogen-activated protein kinase 1 [K04371; EC 2.7.11.24]
- rps6ka2 (122552908): ribosomal protein S6 kinase alpha-2 isoform X1 [K04373; EC 2.7.11.1]
- 122554978: ribosomal protein S6 kinase alpha-3 isoform X1 [K04373; EC 2.7.11.1]
- rps6kal (122557103): ribosomal protein S6 kinase alpha-6 isoform X1 [K04373; EC 2.7.11.1]
- rps6ka1 (122563584): ribosomal protein S6 kinase 2 alpha-like isoform X1 [K04373; EC 2.7.11.1]
- 122542840: RAC-beta serine/threonine-protein kinase [K04456; EC 2.7.11.1]
- 122552657: RAC-gamma serine/threonine-protein kinase isoform X1 [K04456; EC 2.7.11.1]
- akt1 (122553568): RAC-alpha serine/threonine-protein kinase isoform X1 [K04456; EC 2.7.11.1]
- chuk (122541851): inhibitor of nuclear factor kappa-B kinase subunit alpha isoform X1 [K04467; EC 2.7.11.10]
- 122558846: transforming protein RhoA isoform X1 [K04513]
- 122558059: insulin [K04526]
- 122565433: insulin receptor-like isoform X1 [K04527; EC 2.7.10.1]
- rps6kb1a (122563900): ribosomal protein S6 kinase beta-1 isoform X1 [K04688; EC 2.7.11.1]
- igf1ra (122542552): insulin-like growth factor 1a receptor isoform X1 [K05087; EC 2.7.10.1]
- igf1 (122559407): insulin-like growth factor I isoform X1 [K05459]
- 122560705: 3-phosphoinositide-dependent protein kinase 1-like isoform X1 [K06276; EC 2.7.11.1]
- slc3a2b (122543775): solute carrier family 3, member 2 [K06519]
- prkaa2 (122554386): 5'-AMP-activated protein kinase catalytic subunit alpha-2 [K07198; EC 2.7.11.31]
- prkaa1 (122556377): 5'-AMP-activated protein kinase catalytic subunit alpha-1 [K07198; EC 2.7.11.31]
- mtor (122540208): serine/threonine-protein kinase mTOR isoform X1 [K07203; EC 2.7.11.1]
- rptor (122562353): regulatory-associated protein of mTOR [K07204]
- 122543030: eukaryotic translation initiation factor 4E binding protein 1 [K07205]
- tsc1b (122564998): tuberous sclerosis 1 [K07206]
- tsc2 (122560514): tuberin isoform X1 [K07207]
- 122543422: Ras homolog enriched in brain [K07208]
- rheb (122550129): Ras homolog enriched in brain [K07208]
- ikbkb (122543166): inhibitor of nuclear factor kappa-B kinase subunit beta isoform X1 [K07209; EC 2.7.11.10]
- stk11 (122565356): serine/threonine-protein kinase STK11 isoform X1 [K07298; EC 2.7.11.1]
- 122542641: GTPase HRas-like [K07827]
- 122561572: GTPase KRas isoform X1 [K07827]
- nras (122563298): GTPase NRas [K07828]
- mlst8 (122560745): target of rapamycin complex subunit lst8 isoform X1 [K08266]
- rictora (122556437): rapamycin-insensitive companion of mTOR isoform X1 [K08267]
- ulk2 (122563926): serine/threonine-protein kinase ULK2 isoform X1 [K08269; EC 2.7.11.1]
- ddit4 (122541918): DNA-damage-inducible transcript 4 [K08270]
- strada (122540033): STE20-related kinase adapter protein alpha [K08271]
- cab39l (122554954): calcium binding protein 39 [K08272]
- cab39 (122555830): calcium binding protein 39 [K08272]
- cab39l1 (122562336): calcium binding protein 39 [K08272]
- clip1a (122562411): CAP-Gly domain-containing linker protein 1 [K10421]
- telo2 (122560640): telomere length regulation protein TEL2 homolog isoform X1 [K11137]
- sgk1 (122547699): serine/threonine-protein kinase Sgk1 isoform X1 [K13302; EC 2.7.11.1]
- si:ch211-195b13.1 (122563524): STKc_SGK domain-containing protein isoform X1 [K13302; EC 2.7.11.1]
- slc7a5 (122558730): solute carrier family 7 (L-type amino acid transporter), member 5 [K13780]
- sec13 (122559160): protein SEC13 homolog [K14004]
- seh1l (122548848): nucleoporin SEH1 isoform X1 [K14299]
- slc38a9 (122549215): solute carrier family 38 (sodium-coupled neutral amino acid transporter), member 9 [K14995]
- rnf152 (122564554): E3 ubiquitin-protein ligase rnf152 [K15705; EC 2.3.2.27]
- lpin1a (122548596): phosphatidate phosphatase LPIN1-like [K15728; EC 3.1.3.4]
- lpin2 (122549467): phosphatidate phosphatase LPIN2 [K15728; EC 3.1.3.4]
- 122559963: phosphatidate phosphatase LPIN2-like [K15728; EC 3.1.3.4]
- 122547493: insulin receptor substrate 1 [K16172]
- irs1 (122556246): insulin receptor substrate 1 [K16172]
- akt1s1 (122542135): proline-rich AKT1 substrate 1 [K16184]
- rraga (122557187): Ras-related GTP-binding protein A/B [K16185]
- 122548182: Ras-related GTP-binding protein C/D [K16186]
- rragca (122563708): Ras-related GTP-binding protein C/D [K16186]
- lamtor5 (122564194): ragulator complex protein LAMTOR5 [K16344]
- stradb (122551413): STE20-related kinase adapter protein beta [K17532]
- prkcba (122560735): protein kinase C, beta a isoform X1 [K19662; EC 2.7.11.13]
- grb10b (122549906): growth factor receptor-bound protein 10-like isoform X1 [K20064]
- 122563481: sestrin 2 [K20394]
- tbc1d7 (122564313): TBC1 domain family member 7 isoform X1 [K20396]
- lamtor1 (122550969): ragulator complex protein LAMTOR1 [K20397]
- lamtor2 (122544747): ragulator complex protein LAMTOR2 [K20398]
- lamtor4 (122544318): ragulator complex protein LAMTOR4 [K20399]
- fnip1 (122556578): folliculin-interacting protein 1 [K20400]
- 122539310: folliculin-interacting protein 2 [K20401]
- deptor (122549329): DEP domain-containing mTOR-interacting protein isoform X1 [K20402]
- 122560122: DEP domain-containing mTOR-interacting protein-like isoform X1 [K20402]
- tti1 (122560027): TELO2-interacting protein 1 homolog [K20403]
- depdc5 (122562856): GATOR complex protein DEPDC5 [K20404]
- nprl2 (122559145): GATOR complex protein NPRL2 isoform X1 [K20405]
- nprl3 (122542367): GATOR complex protein NPRL3 isoform X1 [K20406]
- mios (122549808): GATOR complex protein MIOS isoform X1 [K20407]
- 122542287: GATOR complex protein WDR24-like [K20408]
- wdr24 (122560861): GATOR complex protein WDR24 isoform X1 [K20408]
- wdr59 (122558543): GATOR complex protein WDR59 isoform X1 [K20409]
- mapkap1 (122564854): target of rapamycin complex 2 subunit MAPKAP1 isoform X1 [K20410]
- 122557955: proline-rich protein 5-like isoform X1 [K20411]
- prr5b (122559555): proline-rich protein 5 isoform X1 [K20411]
- ulk1b (122562503): serine/threonine-protein kinase ULK1-like isoform X1 [K21357; EC 2.7.11.1]
- 122562637: cytosolic arginine sensor for mTORC1 subunit 1 [K23080]
- 122564076: cytosolic arginine sensor for mTORC1 subunit 2 [K23081]
